Glycine, serine and threonine metabolism - Auritidibacter sp. NML130574
KEGG pathway aul00260
Organism: Auritidibacter sp. NML130574 (Prokaryotes > Bacteria > Actinomycetota > Auritidibacter)
Derived from the reference map by orthology, which does not show that the pathway is active here.
Only part of this genome's gene assignments is listed here.
Class: Metabolism > Amino acid metabolism

[Threonine biosynthesis, aspartate => homoserine => threonine (module M00018, complete in this genome)]
1) L-Aspartate => 4-Phospho-L-aspartate. ATP + L-Aspartate <=> ADP + 4-Phospho-L-aspartate (R00480, EC 2.7.2.4). Catalysed by aspartate kinase: DCC27_007775.
2) 4-Phospho-L-aspartate => L-Aspartate 4-semialdehyde. L-Aspartate 4-semialdehyde + Orthophosphate + NADP+ <=> 4-Phospho-L-aspartate + NADPH + H+ (R02291, EC 1.2.1.11). Catalysed by aspartate-semialdehyde dehydrogenase: asd (DCC27_000165).
3) L-Aspartate 4-semialdehyde <=> L-Homoserine. L-Homoserine + NAD+ <=> L-Aspartate 4-semialdehyde + NADH + H+ (R01773, EC 1.1.1.3). Catalysed by homoserine dehydrogenase: DCC27_001615. Alternatively: L-Homoserine + NADP+ <=> L-Aspartate 4-semialdehyde + NADPH + H+ (R01775, EC 1.1.1.3). Catalysed by homoserine dehydrogenase: DCC27_001615.
4) L-Homoserine => O-Phospho-L-homoserine. ATP + L-Homoserine <=> ADP + O-Phospho-L-homoserine (R01771, EC 2.7.1.39). Catalysed by homoserine kinase: DCC27_001620.
5) O-Phospho-L-homoserine => L-Threonine. O-Phospho-L-homoserine + H2O <=> L-Threonine + Orthophosphate (R01466, EC 4.2.3.1). Catalysed by threonine synthase: DCC27_008055.

[Ectoine biosynthesis, aspartate => ectoine (module M00033, complete in this genome)]
1) L-Aspartate => 4-Phospho-L-aspartate. Reaction R00480 (DCC27_007775), as in step 1 of module M00018.
2) 4-Phospho-L-aspartate => L-Aspartate 4-semialdehyde. Reaction R02291 (asd), as in step 2 of module M00018.
3) L-Aspartate 4-semialdehyde => L-2,4-Diaminobutanoate. L-Glutamate + L-Aspartate 4-semialdehyde <=> 2-Oxoglutarate + L-2,4-Diaminobutanoate (R06977, EC 2.6.1.76). Catalysed by diaminobutyrate-2-oxoglutarate transaminase: ectB (DCC27_011150).
4) L-2,4-Diaminobutanoate => N(gamma)-Acetyldiaminobutyrate. L-2,4-Diaminobutanoate + Acetyl-CoA <=> N(gamma)-Acetyldiaminobutyrate + CoA (R06978, EC 2.3.1.178). Catalysed by L-2,4-diaminobutyric acid acetyltransferase: ectA (DCC27_011145).
5) N(gamma)-Acetyldiaminobutyrate => Ectoine. N(gamma)-Acetyldiaminobutyrate <=> H2O + Ectoine (R06979, EC 4.2.1.108). Catalysed by L-ectoine synthase: DCC27_005200, DCC27_009350, DCC27_011155.

[Betaine biosynthesis, choline => betaine (module M00555, complete in this genome)]
1) Choline => Betaine aldehyde. Choline + Oxygen <=> Betaine aldehyde + Hydrogen peroxide (R01022, EC 1.1.3.17). Catalysed by choline oxidase: DCC27_000810.
2) Betaine aldehyde => Betaine. Betaine aldehyde + NAD+ + H2O <=> Betaine + NADH + 2 H+ (R02565, EC 1.2.1.8). Catalysed by betaine-aldehyde dehydrogenase: DCC27_000815. Alternatively: Betaine aldehyde + NADP+ + H2O <=> Betaine + NADPH + 2 H+ (R02566, EC 1.2.1.8). Catalysed by betaine-aldehyde dehydrogenase: DCC27_000815. Alternatively: Betaine aldehyde + Oxygen + H2O <=> Betaine + Hydrogen peroxide (R08211, EC 1.1.3.17). Catalysed by choline oxidase: DCC27_000810.

[Serine biosynthesis, glycerate-3P => serine (module M00020, complete in this genome)]
1) 3-Phospho-D-glycerate <=> 3-Phosphonooxypyruvate. 3-Phospho-D-glycerate + NAD+ <=> 3-Phosphonooxypyruvate + NADH + H+ (R01513, EC 1.1.1.95). Catalysed by D-3-phosphoglycerate dehydrogenase / 2-oxoglutarate reductase: DCC27_001925.
2) 3-Phosphonooxypyruvate <=> O-Phospho-L-serine. O-Phospho-L-serine + 2-Oxoglutarate <=> 3-Phosphonooxypyruvate + L-Glutamate (R04173, EC 2.6.1.52). Catalysed by phosphoserine aminotransferase: DCC27_007065.
3) O-Phospho-L-serine => L-Serine. O-Phospho-L-serine + H2O <=> L-Serine + Orthophosphate (R00582, EC 3.1.3.3). Catalysed by phosphoserine phosphatase: serB (DCC27_003470).

[Glycine cleavage system (module M00621, complete in this genome)]
1) Glycine + Lipoylprotein <=> [Protein]-S8-aminomethyldihydrolipoyllysine + CO2 (R03425, EC 1.4.4.2). Catalysed by glycine cleavage system P protein (glycine dehydrogenase): gcvP (DCC27_000605).
2) [Protein]-S8-aminomethyldihydrolipoyllysine + Tetrahydrofolate <=> Dihydrolipoylprotein + 5,10-Methylenetetrahydrofolate + Ammonia (R04125, EC 2.1.2.10). Catalysed by glycine cleavage system T protein (aminomethyltransferase): gcvT (DCC27_000610).
3) Dihydrolipoylprotein => Lipoylprotein. Dihydrolipoylprotein + NAD+ <=> Lipoylprotein + NADH + H+ (R03815, EC 1.8.1.4). Catalysed by dihydrolipoyl dehydrogenase: lpdA (DCC27_004500).
4) From the substrate of step 2: Glycine + Tetrahydrofolate => Ammonia + 5,10-Methylenetetrahydrofolate. Glycine + Tetrahydrofolate + NAD+ <=> 5,10-Methylenetetrahydrofolate + Ammonia + CO2 + NADH + H+ (R01221, EC 1.4.1.27). Catalysed by glycine cleavage system P protein (glycine dehydrogenase): gcvP; dihydrolipoyl dehydrogenase: lpdA; glycine cleavage system T protein (aminomethyltransferase): gcvT; glycine cleavage system H protein: gcvH (DCC27_000615).

[Further reactions]
* Glycine <=> L-Serine. 5,10-Methylenetetrahydrofolate + Glycine + H2O <=> Tetrahydrofolate + L-Serine (R00945, EC 2.1.2.1). Catalysed by glycine hydroxymethyltransferase: DCC27_006850.
* L-Serine => Pyruvate. L-Serine <=> Pyruvate + Ammonia (R00220, EC 4.3.1.17, 4.3.1.19). Catalysed by L-serine dehydratase: DCC27_000135; threonine dehydratase: DCC27_006440.
* L-Serine + L-Homocysteine => L-Cystathionine. L-Serine + L-Homocysteine <=> L-Cystathionine + H2O (R01290, EC 4.2.1.22). Catalysed by cystathionine beta-synthase: DCC27_000065.
* L-2,4-Diaminobutanoate => 1,3-Diaminopropane. L-2,4-Diaminobutanoate <=> 1,3-Diaminopropane + CO2 (R07650, EC 4.1.1.86). Catalysed by L-2,4-diaminobutyrate decarboxylase: DCC27_010865.
* Ectoine => 5-Hydroxyectoine. Ectoine + 2-Oxoglutarate + Oxygen <=> 5-Hydroxyectoine + Succinate + CO2 (R08050, EC 1.14.11.55). Catalysed by ectoine hydroxylase: thpD (DCC27_009910).
* L-Threonine <=> Glycine. L-Threonine <=> Glycine + Acetaldehyde (R00751, EC 4.1.2.48). Catalysed by threonine aldolase: DCC27_000095.
* Glycine <=> L-Allothreonine. L-Allothreonine <=> Glycine + Acetaldehyde (R06171, EC 4.1.2.48). Catalysed by threonine aldolase: DCC27_000095.
* L-Threonine => 2-Oxobutanoate. L-Threonine <=> 2-Oxobutanoate + Ammonia (R00996, EC 4.3.1.19). Catalysed by threonine dehydratase: DCC27_006440.
* L-Serine => L-Cysteine. L-Serine + Hydrogen sulfide <=> L-Cysteine + H2O (R00891, EC 4.2.1.22). Catalysed by cystathionine beta-synthase: DCC27_000065.
* L-Serine => L-Tryptophan. L-Serine + Indoleglycerol phosphate <=> L-Tryptophan + D-Glyceraldehyde 3-phosphate + H2O (R02722, EC 4.2.1.20). Catalysed by tryptophan synthase alpha chain: DCC27_003160; tryptophan synthase beta chain: trpB (DCC27_003155).
* D-Glycerate => 2-Phospho-D-glycerate. D-Glycerate + ATP <=> 2-Phospho-D-glycerate + ADP (R08572, EC 2.7.1.165). Catalysed by glycerate 2-kinase: DCC27_011660.
* 2-Phospho-D-glycerate <=> 3-Phospho-D-glycerate (R01518, EC 5.4.2.11). Catalysed by 2,3-bisphosphoglycerate-dependent phosphoglycerate mutase: DCC27_007300.

[Modules complete in this genome]
* Serine biosynthesis, glycerate-3P => serine (M00020)
* Ectoine biosynthesis, aspartate => ectoine (M00033)
* Threonine biosynthesis, aspartate => homoserine => threonine (M00018)
* Betaine biosynthesis, choline => betaine (M00555)
* Glycine cleavage system (M00621)
